Ligand: KISS1
Organism: Sus scrofa

Receptors in cell-cell communication lists:
- KISS1R: listed by ConnectomeDB2025; inferred from the human pair; PMID 11385580, 11457843, 12879005, 15665093, 24900254
- NPFFR1: listed by ConnectomeDB2025; inferred from the human pair; PMID 24900254
- NPFFR2: listed by ConnectomeDB2025; inferred from the human pair; PMID 24900254